AMP biosynthesis via salvage pathway in Mesorhizobium temperatum

Class: Purine metabolism. Proteins placed by automatic annotation (unreviewed entries).

Sub-pathway: AMP from ADP
Step 1 of 1: adenylate kinase (EC 2.7.4.3). Genes: adk (CIT26_24090, A0A271LFM3)
  AMP + ATP = 2 ADP [RHEA:12973]

Sub-pathway: AMP from adenine
Step 1 of 1: adenine phosphoribosyltransferase (EC 2.4.2.7). Genes: apt (CIT26_05570, A0A271LTF0)
  AMP + diphosphate = 5-phospho-alpha-D-ribose 1-diphosphate + adenine [RHEA:16609]
